Aminobenzoate degradation - Microbacterium aurugineum
KEGG pathway maug00627
Organism: Microbacterium aurugineum (Prokaryotes > Bacteria > Actinomycetota > Microbacterium)
Genes are placed on KEGG's reference pathway by orthology. The organism may not use every step.
Class: Metabolism > Xenobiotics biodegradation and metabolism

Reactions:
- Phenol => Catechol. Phenol + Oxygen + NADPH + H+ <=> Catechol + NADP+ + H2O (R00815, EC 1.14.13.7). Catalysed by phenol 2-monooxygenase (NADPH): KV397_11890.
- Crotonoyl-CoA => (S)-3-Hydroxybutanoyl-CoA. (S)-3-Hydroxybutanoyl-CoA <=> Crotonoyl-CoA + H2O (R03026, EC 4.2.1.17). Catalysed by enoyl-CoA hydratase: KV397_01995.
- Benzamide => Benzoate. Benzamide + H2O <=> Benzoate + Ammonia (R05590, EC 3.5.1.4). Catalysed by amidase: KV397_02930.
